# Cellular respiration > oxidative phosphorylation > ATP synthase complex > membrane MF0 subcomplex > subunit ATP6

Organism: Trochodendron aralioides
Source: MapMan bin assignment (PLAZA 5.0)

Genes assigned to this bin (3):
- TAR369G0439
- TAR633G0306
- TAR636G2028

Identifier: 2.4.6.1.7
Parent bin: Cellular respiration > oxidative phosphorylation > ATP synthase complex > membrane MF0 subcomplex
